Lysine biosynthesis - Frondihabitans sp. PAMC 28766
KEGG pathway frp00300
Organism: Frondihabitans sp. PAMC 28766 (Prokaryotes > Bacteria > Actinomycetota > Frondihabitans)
Projected from a reference pathway through KEGG orthologs, so not all of it need apply to this organism.
Class: Metabolism > Amino acid metabolism

Lysine biosynthesis, succinyl-DAP pathway, aspartate => lysine (module M00016, partly present):
Step 1: L-Aspartate => 4-Phospho-L-aspartate. ATP + L-Aspartate <=> ADP + 4-Phospho-L-aspartate (R00480, EC 2.7.2.4). Catalysed by aspartate kinase: AX769_18590.
Step 2: 4-Phospho-L-aspartate => L-Aspartate 4-semialdehyde. L-Aspartate 4-semialdehyde + Orthophosphate + NADP+ <=> 4-Phospho-L-aspartate + NADPH + H+ (R02291, EC 1.2.1.11). Catalysed by aspartate-semialdehyde dehydrogenase: AX769_18585.
Step 3: L-Aspartate 4-semialdehyde => (2S,4S)-4-Hydroxy-2,3,4,5-tetrahydrodipicolinate. L-Aspartate 4-semialdehyde + Pyruvate <=> (2S,4S)-4-Hydroxy-2,3,4,5-tetrahydrodipicolinate + H2O (R10147, EC 4.3.3.7). Catalysed by 4-hydroxy-tetrahydrodipicolinate synthase: AX769_10835, AX769_08380, AX769_08405.
Step 4: (2S,4S)-4-Hydroxy-2,3,4,5-tetrahydrodipicolinate => 2,3,4,5-Tetrahydrodipicolinate. 2,3,4,5-Tetrahydrodipicolinate + NAD+ + H2O <=> (2S,4S)-4-Hydroxy-2,3,4,5-tetrahydrodipicolinate + NADH + H+ (R04198, EC 1.17.1.8). Catalysed by 4-hydroxy-tetrahydrodipicolinate reductase: AX769_10815. Alternatively: 2,3,4,5-Tetrahydrodipicolinate + NADP+ + H2O <=> (2S,4S)-4-Hydroxy-2,3,4,5-tetrahydrodipicolinate + NADPH + H+ (R04199, EC 1.17.1.8). Catalysed by 4-hydroxy-tetrahydrodipicolinate reductase: AX769_10815.
Step 5: 2,3,4,5-Tetrahydrodipicolinate => N-Succinyl-2-L-amino-6-oxoheptanedioate. Reaction R04365. No gene is listed for this step.
Step 6: N-Succinyl-2-L-amino-6-oxoheptanedioate <=> N-Succinyl-LL-2,6-diaminoheptanedioate. N-Succinyl-LL-2,6-diaminoheptanedioate + 2-Oxoglutarate <=> N-Succinyl-2-L-amino-6-oxoheptanedioate + L-Glutamate (R04475, EC 2.6.1.17). Catalysed by acetylornithine/N-succinyldiaminopimelate aminotransferase: AX769_11000; N-succinyldiaminopimelate aminotransferase: AX769_09310.
Step 7: N-Succinyl-LL-2,6-diaminoheptanedioate => LL-2,6-Diaminoheptanedioate. Reaction R02734. No gene is listed for this step.
Step 8: LL-2,6-Diaminoheptanedioate <=> meso-2,6-Diaminoheptanedioate (R02735, EC 5.1.1.7). Catalysed by diaminopimelate epimerase: AX769_10890.
Step 9: meso-2,6-Diaminoheptanedioate => L-Lysine. Reaction R00451. No gene is listed for this step.

Further reactions:
- 2-Oxoadipate <=> L-2-Aminoadipate. L-2-Aminoadipate + 2-Oxoglutarate <=> 2-Oxoadipate + L-Glutamate (R01939, EC 2.6.1.39). Catalysed by 2-aminoadipate transaminase: AX769_04140.
- meso-2,6-Diaminoheptanedioate => UDP-N-acetylmuramoyl-L-alanyl-gamma-D-glutamyl-meso-2,6-diaminopimelate. ATP + UDP-N-acetylmuramoyl-L-alanyl-D-glutamate + meso-2,6-Diaminoheptanedioate <=> ADP + Orthophosphate + UDP-N-acetylmuramoyl-L-alanyl-gamma-D-glutamyl-meso-2,6-diaminopimelate (R02788, EC 6.3.2.13). Catalysed by UDP-N-acetylmuramoyl-L-alanyl-D-glutamate--2,6-diaminopimelate ligase: AX769_11940.
- UDP-N-acetylmuramoyl-L-alanyl-gamma-D-glutamyl-meso-2,6-diaminopimelate => UDP-N-acetylmuramoyl-L-alanyl-D-glutamyl-6-carboxy-L-lysyl-D-alanyl-D-alanine. ATP + UDP-N-acetylmuramoyl-L-alanyl-gamma-D-glutamyl-meso-2,6-diaminopimelate + D-Alanyl-D-alanine <=> ADP + Orthophosphate + UDP-N-acetylmuramoyl-L-alanyl-D-glutamyl-6-carboxy-L-lysyl-D-alanyl-D-alanine (R04617, EC 6.3.2.10). Catalysed by UDP-N-acetylmuramoyl-tripeptide--D-alanyl-D-alanine ligase: AX769_11945.
- L-Homoserine <=> L-Aspartate 4-semialdehyde. L-Homoserine + NAD+ <=> L-Aspartate 4-semialdehyde + NADH + H+ (R01773, EC 1.1.1.3). Catalysed by homoserine dehydrogenase: AX769_14735.
- L-Homoserine <=> L-Aspartate 4-semialdehyde. L-Homoserine + NADP+ <=> L-Aspartate 4-semialdehyde + NADPH + H+ (R01775, EC 1.1.1.3). Catalysed by homoserine dehydrogenase: AX769_14735.
